MapMan bin: External stimuli response > light > UV-A/blue light > PLP-mediated photoperception > photoreceptor (PLP)
Species: Ananas comosus
Database: MapMan bin assignment (PLAZA 5.0)
Identifier: 26.1.2.4.1
Parent bin: External stimuli response > light > UV-A/blue light > PLP-mediated photoperception

Genes assigned to this bin (3):
- Aco028894
- Aco030099
- LOC109716517 (protein TWIN LOV 1)
